Biotin biosynthesis in Mucilaginibacter gracilis

Class: Cofactor biosynthesis. Proteins placed by automatic annotation (unreviewed entries).

Sub-pathway: 7,8-diaminononanoate from 8-amino-7-oxononanoate (SAM route)
Step 1 of 1: adenosylmethionine--8-amino-7-oxononanoate transaminase (EC 2.6.1.62). Genes: bioA (BDD43_5262, A0A495J7N8)
  (8S)-8-amino-7-oxononanoate + S-adenosyl-L-methionine = S-adenosyl-4-methylsulfanyl-2-oxobutanoate + (7R,8S)-7,8-diammoniononanoate [RHEA:16861]

Sub-pathway: biotin from 7,8-diaminononanoate
Step 1 of 2: dethiobiotin synthase (EC 6.3.3.3). Genes: bioD (BDD43_4133, A0A495J674)
  (7R,8S)-7,8-diammoniononanoate + CO2 + ATP = (4R,5S)-dethiobiotin + ADP + phosphate + 3 H(+) [RHEA:15805]
  (7R,8S)-8-amino-7-(carboxyamino)nonanoate + ATP = (4R,5S)-dethiobiotin + ADP + phosphate + H(+) [RHEA:63684]
Step 2 of 2: biotin synthase (EC 2.8.1.6). Genes: bioB (BDD43_3858, A0A495J3T7)
  (4R,5S)-dethiobiotin + (sulfur carrier)-SH + 2 reduced [2Fe-2S]-[ferredoxin] + 2 S-adenosyl-L-methionine = (sulfur carrier)-H + biotin + 2 5'-deoxyadenosine + 2 L-methionine + 2 oxidized [2Fe-2S]-[ferredoxin] [RHEA:22060]
